Metabolic network seed_Seed198094_1 of Bacillus anthracis: one group of reactions.

- hydrogen peroxide reductase (thioredoxin) (rxn09296): H2O2 + Thioredoxin => trdox + 2 H2O [cytoplasm]. Genes: peg.4392 or peg.1289 or peg.1993 or peg.359 or peg.709
- hydrogen-peroxide:hydrogen-peroxide oxidoreductase (rxn00006): 2 H2O2 => O2 + 2 H2O [cytoplasm]. Genes: peg.1069 or peg.2789 or peg.2906 or peg.788

Group: Oxidoreductases: acting on a peroxide as acceptor (EC 1.11)
